D-Amino acid metabolism - Methylovirgula sp. HY1
KEGG pathway mehy00470
Organism: Methylovirgula sp. HY1 (Prokaryotes > Bacteria > Alphaproteobacteria > Methylovirgula)
Derived from the reference map by orthology, which does not show that the pathway is active here.
Only part of this genome's gene assignments is listed here.
Class: Metabolism > Metabolism of other amino acids

[Reactions]
* D-Ornithine <=> 5-Amino-2-oxopentanoic acid. D-Ornithine + 2-Oxo acid <=> 5-Amino-2-oxopentanoic acid + D-Amino acid (R02459, EC 2.6.1.21). Catalysed by D-alanine transaminase: dat (MHY1_00715).
* D-Arginine <=> 5-Guanidino-2-oxopentanoate. D-Arginine + 2-Oxo acid <=> 5-Guanidino-2-oxopentanoate + D-Amino acid (R02924, EC 2.6.1.21). Catalysed by D-alanine transaminase: dat.
* L-Alanine <=> D-Alanine (R00401, EC 5.1.1.1). Catalysed by alanine racemase: alr (MHY1_00631).
* D-Alanine <=> Pyruvate. D-Alanine + 2-Oxoglutarate <=> Pyruvate + D-Glutamate (R01148, EC 2.6.1.21). Catalysed by D-alanine transaminase: dat.
* D-Alanine => D-Alanyl-D-alanine. ATP + 2 D-Alanine <=> ADP + Orthophosphate + D-Alanyl-D-alanine (R01150, EC 6.3.2.4). Catalysed by D-alanine-D-alanine ligase: ddlB (MHY1_01497).
* D-Alanine <=> Pyruvate. D-Amino acid + Pyruvate <=> 2-Oxo acid + D-Alanine (R01344, EC 2.6.1.21). Catalysed by D-alanine transaminase: dat.
* D-Glutamine => D-Glutamate. D-Glutamine + H2O <=> D-Glutamate + Ammonia (R01579, EC 3.5.1.2). Catalysed by phosphoribosylformylglycinamidine synthase subunit PurQ / glutaminase: purQ (MHY1_01691).
* D-Glutamate => UDP-N-acetylmuramoyl-L-alanyl-D-glutamate. ATP + UDP-N-acetylmuramoyl-L-alanine + D-Glutamate <=> ADP + Orthophosphate + UDP-N-acetylmuramoyl-L-alanyl-D-glutamate (R02783, EC 6.3.2.9). Catalysed by UDP-N-acetylmuramoylalanine--D-glutamate ligase: murD (MHY1_01366).
* N-Acetyl-D-glutamate <=> N-Acetyl-L-glutamate (R13097, EC 5.1.1.25). Catalysed by L-Ala-D/L-Glu epimerase / N-acetyl-D-glutamate racemase: ycjG (MHY1_01272).
* L-Glutamate <=> D-Glutamate (R00260, EC 5.1.1.3). Catalysed by glutamate racemase: murI (MHY1_00026).
* D-Phenylalanine <=> Phenylpyruvate. D-Phenylalanine + 2-Oxoglutarate <=> Phenylpyruvate + D-Glutamate (R01582, EC 2.6.1.21). Catalysed by D-alanine transaminase: dat.
* LL-2,6-Diaminoheptanedioate <=> meso-2,6-Diaminoheptanedioate (R02735, EC 5.1.1.7). Catalysed by diaminopimelate epimerase: dapF (MHY1_02008).
* meso-2,6-Diaminoheptanedioate => L-Lysine. meso-2,6-Diaminoheptanedioate <=> L-Lysine + CO2 (R00451, EC 4.1.1.20). Catalysed by diaminopimelate decarboxylase: lysA (MHY1_02088).
* D-Lysine => 6-Amino-2-oxohexanoate. D-Lysine + 2-Oxo acid <=> 6-Amino-2-oxohexanoate + D-Amino acid (R02851, EC 2.6.1.21). Catalysed by D-alanine transaminase: dat.
